Acetoin degradation in Epidermidibacterium keratini

Class: Ketone degradation. Proteins placed by automatic annotation (unreviewed entries).

Other members. Genes: EK0264_17800 (A0A7L4YRU6)
